7-cyano-7-deazaguanine biosynthesis in Acetivibrio mesophilus

Class: Purine metabolism. Proteins placed by automatic annotation (unreviewed entries).

Member: 6-carboxytetrahydropterin synthase (EC 4.1.2.50). Genes: queD (EFD62_16425, A0A4Q0I1X6), EFD62_01155 (A0A4Q0IBT9)
  7,8-dihydroneopterin 3'-triphosphate + H2O = 6-carboxy-5,6,7,8-tetrahydropterin + triphosphate + acetaldehyde + 2 H(+) [RHEA:27966]
Member: 7-carboxy-7-deazaguanine synthase (EC 4.3.99.3). Genes: queE (EFD62_16430, A0A4Q0I0J4)
  6-carboxy-5,6,7,8-tetrahydropterin + H(+) = 7-carboxy-7-carbaguanine + NH4(+) [RHEA:27974]
Member: 7-cyano-7-deazaguanine synthase (EC 6.3.4.20). Genes: queC (EFD62_16420, A0A4Q0I0E9)
  7-carboxy-7-carbaguanine + NH4(+) + 2 ATP = 7-cyano-7-carbaguanine + 2 AMP + 2 diphosphate + 2 H(+) [RHEA:27982]
